XMP biosynthesis via de novo pathway in Amycolatopsis thailandensis

Class: Purine metabolism. Proteins placed by automatic annotation (unreviewed entries).

Sub-pathway: XMP from IMP
Step 1 of 1: IMP dehydrogenase (EC 1.1.1.205). Genes: guaB (CFP71_36215, A0A229RK73)
  IMP + NAD(+) + H2O = XMP + NADH + H(+) [RHEA:11708]
